sucrose degradation III

Organism: Solanum tuberosum
Source: PotatoCyc_SGN Gramene table (computationally predicted pathway/genome database)
The source copy stores no step order; order and directions below are inferred from shared metabolites.

Identifier: PWY-621
Synonyms: sucrose mobilization
Pathway class: Sucrose Degradation
Evidence in the reference record: computational

Summary (from the reference record of this pathway):
In plants, sucrose is cleaved by either invertase or sucrose synthase. Invertase activity is found in the cytoplasm, vacuole, and apoplast, whereas sucrose cleavage by sucrose synthase is only found in the cytoplasm. Hexoses derived from sucrose degradation are used to meet the energy and substrate requirements for plant growth or are used in the synthesis of fructans, starch, and cellulose.

Reactions in order:
1. sucrose + UDP + H+ => UDP-α-D-glucose + β-D-fructofuranose (EC 2.4.1.13; SUCROSE-SYNTHASE-RXN)
   enzyme: SUCROSE-UDP GLUCOSYLTRANSFERASE, encoded by SGNU286731, SGNU286728, SGNU286727, SGNU286726
   enzyme: SUCROSE SYNTHASE, encoded by SGNU282214, SGNU268211, SGNU286729, SGNU268212, SGNU268210, SGNU280527, SGNU298478
   enzyme: SUCROSE SYNTHETASE, encoded by SGNU273939
2. UDP-α-D-glucose + diphosphate <=> α-D-glucopyranose 1-phosphate + UTP + H+ (EC 2.7.7.64, 2.7.7.9; GLUC1PURIDYLTRANS-RXN)
   enzyme: UDP-glucose pyrophosphorylase, encoded by SGNU287111, SGNU268900
3. α-D-glucopyranose 1-phosphate <=> D-glucopyranose 6-phosphate (EC 5.4.2.2; PHOSPHOGLUCMUT-RXN)
   enzyme: PHOSPHOGLUCOMUTASE, encoded by SGNU285182, SGNU282205, SGNU273904, SGNU270146, SGNU292090
4. sucrose + H2O => α-D-glucopyranose + β-D-fructofuranose (EC 3.2.1.26; RXN-1461)
   enzyme: INVERTASE, encoded by SGNU273524, SGNU273523, SGNU278286
5. β-D-fructofuranose + ATP => H+ + β-D-fructofuranose 6-phosphate + ADP (EC 2.7.1.4; FRUCTOKINASE-RXN)
   enzyme: FRUCTOKINASE, encoded by SGNU292802, SGNU268449, SGNU284844, SGNU272694, SGNU268448, SGNU270280, SGNU270281, SGNU279006, SGNU297345, SGNU282854, SGNU291867
   follows step 1
6. β-D-fructofuranose 6-phosphate <=> α-D-glucose 6-phosphate (EC 5.3.1.9; PGLUCISOM-RXN)
   enzyme: GLUCOSE-6-PHOSPHATE ISOMERASE, encoded by SGNU270415, SGNU270973

Genes (35): SGNU286731, SGNU286728, SGNU286727, SGNU282214, SGNU268211, SGNU286726, SGNU286729, SGNU268212, SGNU268210, SGNU273939, SGNU280527, SGNU298478, SGNU287111, SGNU268900, SGNU285182, SGNU282205, SGNU273904, SGNU270146, SGNU292090, SGNU273524, SGNU273523, SGNU278286, SGNU292802, SGNU268449, SGNU284844, SGNU272694, SGNU268448, SGNU270280, SGNU270281, SGNU279006, SGNU297345, SGNU282854, SGNU291867, SGNU270415, SGNU270973
